# Quorum sensing - Borrelia maritima
KEGG pathway bmat02024
Organism: Borrelia maritima (Prokaryotes > Bacteria > Spirochaetota > Borreliella)
Projected from a reference pathway through KEGG orthologs, so not all of it need apply to this organism.
Only part of this genome's gene assignments is listed here.
Class: Cellular Processes > Cellular community - prokaryotes

## Genes
- DB723_02955: long-chain fatty acid--CoA ligase [K01897; EC 6.2.1.3]
- DB723_03770: ABC transporter permease [K02033]
- secA (DB723_00740): preprotein translocase subunit SecA [K03070; EC 7.4.2.8]
- secE (DB723_01935): preprotein translocase subunit SecE [K03073]
- secG (DB723_00260): preprotein translocase subunit SecG [K03075]
- secY (DB723_02490): preprotein translocase subunit SecY [K03076]
- ffh (DB723_03495): signal recognition particle subunit SRP54 [K03106; EC 3.6.5.4]
- ftsY (DB723_00370): fused signal recognition particle receptor [K03110]
- yajC (DB723_03280): preprotein translocase subunit YajC [K03210]
- yidC (DB723_02190): YidC/Oxa1 family membrane protein insertase [K03217]
- DB723_01640: ABC transporter ATP-binding protein [K10823]
- DB723_01610: peptide ABC transporter substrate-binding protein [K15580]
- DB723_01615: peptide ABC transporter substrate-binding protein [K15580]
- DB723_01620: peptide ABC transporter substrate-binding protein [K15580]
- DB723_04395: peptide ABC transporter substrate-binding protein [K15580]
- DB723_04985: peptide ABC transporter substrate-binding protein [K15580]
- DB723_01625: ABC transporter permease subunit [K15581]
- DB723_01630: ABC transporter permease [K15582]
- DB723_01635: ABC transporter ATP-binding protein [K15583]
